Organism: Olea europaea
Source: MapMan bin assignment (PLAZA 5.0)

Genes assigned to this bin (1):
- Oeu026478.3

MapMan bin: Lipid metabolism > lipid degradation > fatty acid degradation > glyoxylate cycle > citrate synthase
Identifier: 5.7.3.6.1
Parent bin: Lipid metabolism > lipid degradation > fatty acid degradation > glyoxylate cycle
